A KEGG organism pathway
Organism: Tyto alba (Barn owl) (Eukaryotes > Animals > Birds > Strigiformes)
Derived from the reference map by orthology, which does not show that the pathway is active here.

Interactions and regulation (reference wiring, genes placed by orthology)
* TRIM25 activates RIGI by ubiquitination.
* RIGI activates MAVS.
* MAVS indirectly activates CHUK/IKBKB.
* MAVS activates TRAF3.
* CHUK/IKBKB phosphorylates NFKBIA.
* NFKBIA dissociates from NFKB1.
* NFKB1 induces expression of IL1B, IL6, IL12A group (IL12A, IL12B, 116964903 [IL12B], 122154921 [IL12B]), 104359309 [IL8]/104361930 [IL8], 104368839 [IFNA] and 122153561 [IFNB].
* TRAF3 activates the complex of TBK1 + IKBKE.
* DNAJC3 inhibits EIF2AK2.
* EIF2AK2 phosphorylates EIF2S1.
* TLR4 activates TICAM1.
* TICAM1 indirectly activates CHUK/IKBKB.
* 116958811 [TLR7]/116964893 [TLR7] activates MYD88.
* MYD88 activates IRAK4.
* IRAK4 activates CHUK/IKBKB and CHUK.
* CHUK is linked to IRF7 (relation type not given).
* IRF7 induces expression of 104368839 [IFNA] and 122153561 [IFNB].
* TLR3 activates TICAM1.
* IFIH1 activates MAVS.
* CALCOCO2 inhibits TBK1.
* 104368839 [IFNA] activates IFNAR1/IFNAR2.
* IFNAR1/IFNAR2 binds JAK1.
* JAK1 activates STAT1/STAT2 by phosphorylation.
* 122153561 [IFNB] activates IFNAR1/IFNAR2.
* IFNG activates IFNGR1/IFNGR2.
* IFNGR1/IFNGR2 binds JAK1/JAK2.
* JAK1/JAK2 activates STAT1 by phosphorylation.
* SOCS3 inhibits STAT1/STAT2.
* TNFSF10 activates 116959736 [TNFRSF10A_B].
* 116959736 [TNFRSF10A_B] activates the complex of FADD + TRADD.
* The complex of FADD + TRADD activates CASP8/104356172 [CASP8].
* CASP8/104356172 [CASP8] activates BID and CASP3.
* BID activates 116963154 [BAX] and BAK1.
* BAK1 activates 104355703 [CYC]/104359626 [CYC].
* 104355703 [CYC]/104359626 [CYC] activates CASP9.
* CASP9 activates CASP3.
* 116963154 [BAX] activates 104355703 [CYC]/104359626 [CYC].
* 104365266 [CASP1] indirectly activates IL1B and IL18.
* PIK3R1 group (PIK3R1, PIK3R2, PIK3CD, PIK3CB, PIK3CA, 104366887 [PIK3R1_2_3]) activates Phosphatidylinositol-3,4,5-trisphosphate.
* Phosphatidylinositol-3,4,5-trisphosphate activates AKT2/AKT3/AKT1.
* CIITA induces expression of 116959429 [MHC2] group (116959429 [MHC2], 116960481 [MHC2], 116963012 [MHC2], 116963928 [MHC2], 116965766 [MHC2]).
* FASLG activates FAS.
* FAS activates the complex of FADD + TRADD.
* RSAD2 inhibits FDPS.
* APAF1 activates CASP9.
* PRKCA indirectly activates RAF1.
* RAF1 activates MAP2K1/MAP2K2 by phosphorylation.
* MAP2K1/MAP2K2 activates MAPK1 by phosphorylation.

Genes
* 104366057: plasminogen [K01315; EC 3.4.21.7]
* 122153733: plasminogen-like [K01315; EC 3.4.21.7]
* 104356588: trypsin I-P1 [K01312; EC 3.4.21.4]
* 116965769: trypsin I-P1-like [K01312; EC 3.4.21.4]
* 122153847: trypsin-3-like [K01312; EC 3.4.21.4]
* TMPRSS2 (104358248): transmembrane protease serine 2 [K09633; EC 3.4.21.122]
* TMPRSS4 (116964929): transmembrane protease serine 4 [K09635; EC 3.4.21.-]
* PRKCB (116961357): protein kinase C beta type isoform X1 [K19662; EC 2.7.11.13]
* RNASEL (104361868): 2-5A-dependent ribonuclease [K01165]
* DNAJC3 (104367990): dnaJ homolog subfamily C member 3 [K09523]
* EIF2AK2 (104367635): interferon-induced, double-stranded RNA-activated protein kinase [K16195; EC 2.7.11.1]
* EIF2S1 (104360204): eukaryotic translation initiation factor 2 subunit 1 [K03237]
* TRIM25 (104368616): E3 ubiquitin/ISG15 ligase TRIM25 [K10652; EC 2.3.2.27]
* RIGI (104360113): antiviral innate immune response receptor RIG-I [K12646; EC 5.6.2.6]
* IFIH1 (104368200): interferon-induced helicase C domain-containing protein 1 [K12647; EC 5.6.2.6]
* NLRX1 (104365471): NLR family member X1 isoform X1 [K12653]
* MAVS (104363085): mitochondrial antiviral-signaling protein [K12648]
* CHUK (104364060): inhibitor of nuclear factor kappa-B kinase subunit alpha isoform X1 [K04467; EC 2.7.11.10]
* IKBKB (104360558): inhibitor of nuclear factor kappa-B kinase subunit beta [K07209; EC 2.7.11.10]
* NFKBIA (104367877): NF-kappa-B inhibitor alpha [K04734]
* NFKB1 (104361220): nuclear factor NF-kappa-B p105 subunit isoform X1 [K02580]
* CALCOCO2 (104363425): calcium-binding and coiled-coil domain-containing protein 2 [K21348]
* TLR3 (104363584): toll-like receptor 3 [K05401]
* TICAM1 (104368783): TIR domain-containing adapter molecule 1 isoform X1 [K05842]
* TRAF3 (104364460): TNF receptor-associated factor 3 isoform X1 [K03174]
* TBK1 (104362697): serine/threonine-protein kinase TBK1 [K05410; EC 2.7.11.10]
* IKBKE (116965580): inhibitor of nuclear factor kappa-B kinase subunit epsilon isoform X1 [K07211; EC 2.7.11.10]
* CREBBP (104357394): CREB-binding protein isoform X1 [K04498; EC 2.3.1.48]
* EP300 (104359441): histone acetyltransferase p300 [K04498; EC 2.3.1.48]
* TLR4 (104363890): LOW QUALITY PROTEIN: toll-like receptor 4 [K10160]
* 116958811: toll-like receptor 7 [K05404]
* 116964893: toll-like receptor 7 [K05404]
* MYD88 (104369214): myeloid differentiation primary response protein MyD88 [K04729]
* IRAK4 (104362784): interleukin-1 receptor-associated kinase 4 isoform X1 [K04733; EC 2.7.11.1]
* IRF7 (116964290): interferon regulatory factor 7 [K09447]
* IL1B (104368503): interleukin-1 beta isoform X2 [K04519]
* IL6 (104367691): interleukin-6 [K05405]
* IL12A (104361192): interleukin-12 subunit alpha [K05406]
* IL12B (104362597): LOW QUALITY PROTEIN: interleukin-12 subunit beta [K05425]
* 116964903: LOW QUALITY PROTEIN: interleukin-12 subunit beta-like [K05425]
* 122154921: interleukin-12 subunit beta-like [K05425]
* 104359309: interleukin-8 [K10030]
* 104361930: interleukin-8 [K10030]
* 104368839: interferon alpha-2-like [K05414]
* 122153561: interferon-like [K05415]
* IFNAR1 (104365083): interferon alpha/beta receptor 1 [K05130]
* IFNAR2 (104357686): interferon alpha/beta receptor 2 isoform X1 [K05131]
* JAK1 (104358413): tyrosine-protein kinase JAK1 isoform X1 [K11217; EC 2.7.10.2]
* SOCS3 (116961718): suppressor of cytokine signaling 3 [K04696]
* STAT1 (104362790): signal transducer and activator of transcription 1-alpha/beta [K11220]
* STAT2 (116963079): signal transducer and activator of transcription 2 isoform X1 [K11221]
* 104358250: interferon-induced GTP-binding protein Mx [K14754]
* ADAR (104365296): double-stranded RNA-specific adenosine deaminase isoform X1 [K12968; EC 3.5.4.37]
* 104365630: protein PML [K10054; EC 2.3.2.-]
* 116961042: protein PML-like isoform X1 [K10054; EC 2.3.2.-]
* IFNG (104360421): interferon gamma [K04687]
* IFNGR1 (104361805): interferon gamma receptor 1 [K05132]
* IFNGR2 (104359820): interferon gamma receptor 2 isoform X1 [K05133]
* JAK2 (104359270): tyrosine-protein kinase JAK2 isoform X2 [K04447; EC 2.7.10.2]
* CIITA (104355516): LOW QUALITY PROTEIN: MHC class II transactivator [K08060; EC 2.7.11.1]
* 116959429: class II histocompatibility antigen, B-L beta chain-like isoform X1 [K06752]
* 116960481: LOW QUALITY PROTEIN: class II histocompatibility antigen, B-L beta chain [K06752]
* 116963012: HLA class II histocompatibility antigen, DM beta chain [K06752]
* 116963928: mamu class II histocompatibility antigen, DR alpha chain-like [K06752]
* 116965766: class II histocompatibility antigen, M alpha chain [K06752]
* NLRP6 (116961604): LOW QUALITY PROTEIN: NACHT, LRR and PYD domains-containing protein 6 [K12800]
* 104365266: caspase-1 [K01370; EC 3.4.22.36]
* IL18 (104368658): interleukin-18 isoform X2 [K05482]
* PIK3R1 (104363088): phosphatidylinositol 3-kinase regulatory subunit alpha isoform X2 [K02649]
* PIK3R2 (104365196): phosphatidylinositol 3-kinase regulatory subunit beta isoform X1 [K02649]
* 104366887: phosphatidylinositol 3-kinase regulatory subunit gamma isoform X2 [K02649]
* PIK3CD (104363242): phosphatidylinositol 4,5-bisphosphate 3-kinase catalytic subunit delta isoform isoform X1 [K00922; EC 2.7.1.153]
* PIK3CB (104365341): phosphatidylinositol 4,5-bisphosphate 3-kinase catalytic subunit beta isoform isoform X1 [K00922; EC 2.7.1.153]
* PIK3CA (104366230): phosphatidylinositol 4,5-bisphosphate 3-kinase catalytic subunit alpha isoform [K00922; EC 2.7.1.153]
* AKT2 (104357493): RAC-beta serine/threonine-protein kinase isoform X1 [K04456; EC 2.7.11.1]
* AKT3 (104361022): RAC-gamma serine/threonine-protein kinase isoform X1 [K04456; EC 2.7.11.1]
* AKT1 (104367009): RAC-alpha serine/threonine-protein kinase [K04456; EC 2.7.11.1]
* CCND3 (104361497): G1/S-specific cyclin-D3 isoform X1 [K10152]
* 116960867: cyclin-dependent kinase 4-like [K02089; EC 2.7.11.22]
* CDK4 (116963701): cyclin-dependent kinase 4 [K02089; EC 2.7.11.22]
* CDK6 (104364288): cyclin-dependent kinase 6 [K02091; EC 2.7.11.22]
* TNFSF10 (104365368): LOW QUALITY PROTEIN: tumor necrosis factor ligand superfamily member 10 [K04721]
* 116959736: tumor necrosis factor receptor superfamily member 10A-like [K04722]
* FASLG (104363277): tumor necrosis factor ligand superfamily member 6 [K04389]
* FAS (104363734): tumor necrosis factor receptor superfamily member 6 [K04390]
* 104355737: tumor necrosis factor receptor superfamily member 1A isoform X1 [K03158]
* TRADD (104369540): tumor necrosis factor receptor type 1-associated DEATH domain protein [K03171]
* FADD (104358040): FAS-associated death domain protein [K02373]
* 104356172: caspase-8 isoform X1 [K04398; EC 3.4.22.61]
* CASP8 (104357512): caspase-8 [K04398; EC 3.4.22.61]
* BID (104364096): BH3-interacting domain death agonist [K04726]
* 116963154: apoptosis regulator BAX-like isoform X1 [K02159]
* BAK1 (104362610): bcl-2 homologous antagonist/killer [K14021]
* VDAC1 (104356148): voltage-dependent anion-selective channel protein 1 [K05862]
* SLC25A6 (104359711): ADP/ATP translocase 3 [K05863]
* SLC25A5 (104362939): ADP/ATP translocase 2 [K05863]
* SLC25A31 (104363853): LOW QUALITY PROTEIN: ADP/ATP translocase 4 [K05863]
* SLC25A4 (104364213): ADP/ATP translocase 1 [K05863]
* 104355703: LOW QUALITY PROTEIN: cytochrome c, somatic [K08738]
* 104359626: cytochrome c [K08738]
* APAF1 (104368355): apoptotic protease-activating factor 1 isoform X1 [K02084]
* CASP9 (104369295): caspase-9 isoform X1 [K04399; EC 3.4.22.62]
* CASP3 (104365328): caspase-3 [K02187; EC 3.4.22.56]
* CPSF4 (104356284): cleavage and polyadenylation specificity factor subunit 4 [K14404]
* CPSF4L (116964042): putative cleavage and polyadenylation specificity factor subunit 4-like protein [K14404]
* PABPN1L (116959608): embryonic polyadenylate-binding protein 2 [K14396]
* NXT2 (104356460): NTF2-related export protein 2 isoform X1 [K14285]
* 104367851: mRNA export factor [K14298]
* 116959024: mRNA export factor [K14298]
* NUP98 (104366852): nuclear pore complex protein Nup98-Nup96 isoform X1 [K14297]
* RSAD2 (104367394): radical S-adenosyl methionine domain-containing protein 2 [K15045]
* FDPS (104363784): farnesyl pyrophosphate synthase [K00787; EC 2.5.1.1, 2.5.1.10]
* PRKCA (104362523): protein kinase C alpha type isoform X1 [K02677; EC 2.7.11.13]
* RAF1 (104365731): RAF proto-oncogene serine/threonine-protein kinase isoform X1 [K04366; EC 2.7.11.1]
* MAP2K1 (104368504): dual specificity mitogen-activated protein kinase kinase 1 [K04368; EC 2.7.12.2]
* MAP2K2 (104361599): dual specificity mitogen-activated protein kinase kinase 2 [K04369; EC 2.7.12.2]
* MAPK1 (104369247): mitogen-activated protein kinase 1 [K04371; EC 2.7.11.24]
* 104356423: actin, cytoplasmic type 5 [K05692]
* ACTB (104367006): actin, cytoplasmic 1 [K05692]
* ACTG1 (104367721): LOW QUALITY PROTEIN: actin, cytoplasmic 2 [K05692]
* 104359201: ras-related protein Rab-11A isoform X1 [K07904]
* RAB11A (104361800): ras-related protein Rab-11A [K07904]
* RAB11B (104366926): ras-related protein Rab-11B [K07905]
* XPO1 (104366604): exportin-1 [K14290]
* KPNA1 (104355662): importin subunit alpha-5 [K23940]
* KPNA7 (104356163): importin subunit alpha-8 [K15043]
* KPNA2 (104365569): importin subunit alpha-1 isoform X1 [K15043]
* KPNA5 (104355655): importin subunit alpha-6 isoform X1 [K15042]
* KPNA6 (104355907): importin subunit alpha-7 isoform X1 [K15042]

Compounds on the reference map, across all species
Hydrogen peroxide; H+; Phosphatidylinositol-3,4,5-trisphosphate

Name of this pathway: Influenza A - Tyto alba (Barn owl)
KEGG pathway tala05164
Class: Human Diseases > Infectious disease: viral

Influenza is a contagious respiratory disease caused by influenza virus infection. Influenza A virus is responsible for both annual seasonal epidemics and periodic worldwide pandemics. Novel strains that cause pandemics arise from avian influenza virus by genetic reassortment among influenza viruses and two surface glycoproteins HA and NA form the basis of serologically distinct virus types. The innate immune system recognizes invaded virus through multiple mechanisms. Viral non-structural NS1 protein is a multifunctional virulence factor that interfere IFN-mediated antiviral response. It inhibits IFN production by blocking activation of transcription factors such as NF-kappa B and IRF3. NS1 further inhibits the activation of IFN-induced antiviral genes. PB1-F2 protein is another virulence factor that induce apoptosis of infected cells, which results in life-threatening bronchiolitis.

Related pathways
* Terpenoid backbone biosynthesis; Nucleocytoplasmic transport; mRNA surveillance pathway; MAPK signaling pathway; Cell cycle; Endocytosis; Apoptosis; Toll-like receptor signaling pathway; NOD-like receptor signaling pathway; RIG-I-like receptor signaling pathway
